# Protein translocation > chloroplast > inner envelope Sec2 post-import insertion system > component SecE2

Organism: Setaria italica
Source: MapMan bin assignment (PLAZA 5.0)

Genes assigned to this bin (1):
- Seita.2G225000

Identifier: 23.1.4.3
Parent bin: Protein translocation > chloroplast > inner envelope Sec2 post-import insertion system
